Gluconeogenesis in Kingella denitrificans ATCC 33394

Class: Carbohydrate biosynthesis. Proteins placed by automatic annotation (unreviewed entries).

Member: pyruvate, water dikinase (EC 2.7.9.2). Genes: ppsA (HMPREF9098_2370, F0F2M4)
  pyruvate + ATP + H2O = phosphoenolpyruvate + AMP + phosphate + 2 H(+) [RHEA:11364]
Member: glucose-6-phosphate isomerase (EC 5.3.1.9). Genes: pgi (HMPREF9098_1115, F0EZ31)
  alpha-D-glucose 6-phosphate = beta-D-fructose 6-phosphate [RHEA:11816]
Member: triose-phosphate isomerase (EC 5.3.1.1). Genes: tpiA (HMPREF9098_2204, F0F269)
  D-glyceraldehyde 3-phosphate = dihydroxyacetone phosphate [RHEA:18585]
